Peptidyl-diphthamide biosynthesis in Capsella rubella

Class: Protein modification. Proteins placed by automatic annotation (unreviewed entries).

Member: 2-(3-amino-3-carboxypropyl)histidine synthase (EC 2.5.1.108). Genes: CARUB_v10026383mg (R0G9T9), A0A097PM85
  L-histidyl-[translation elongation factor 2] + S-adenosyl-L-methionine = 2-[(3S)-amino-3-carboxypropyl]-L-histidyl-[translation elongation factor 2] + S-methyl-5'-thioadenosine + H(+) [RHEA:36783]
Member: diphthine methyl ester synthase (EC 2.1.1.314). Genes: CARUB_v10005307mg (R0F5L5)
  2-[(3S)-amino-3-carboxypropyl]-L-histidyl-[translation elongation factor 2] + 4 S-adenosyl-L-methionine = diphthine methyl ester-[translation elongation factor 2] + 4 S-adenosyl-L-homocysteine + 3 H(+) [RHEA:42652]
Other members. Genes: CARUB_v10017106mg (R0HFL7)
